Fatty acid degradation - Castellaniella ginsengisoli
KEGG pathway cgin00071
Organism: Castellaniella ginsengisoli (Prokaryotes > Bacteria > Betaproteobacteria > Castellaniella)
Projected from a reference pathway through KEGG orthologs, so not all of it need apply to this organism.
Class: Metabolism > Lipid metabolism

beta-Oxidation (module M00087, complete in this genome):
Step 1: Palmitoyl-CoA => trans-Hexadec-2-enoyl-CoA. Palmitoyl-CoA + FAD <=> trans-Hexadec-2-enoyl-CoA + FADH2 (R01279, EC 1.3.99.-). Catalysed by acyl-CoA dehydrogenase: ABRZ00_05565.
Step 2: trans-Hexadec-2-enoyl-CoA <=> (S)-3-Hydroxyhexadecanoyl-CoA. (S)-3-Hydroxyhexadecanoyl-CoA <=> trans-Hexadec-2-enoyl-CoA + H2O (R04738, EC 4.2.1.17). Catalysed by enoyl-CoA hydratase: ABRZ00_06890; 3-hydroxyacyl-CoA dehydrogenase / enoyl-CoA hydratase / 3-hydroxybutyryl-CoA epimerase: ABRZ00_05555.
Step 3: (S)-3-Hydroxyhexadecanoyl-CoA <=> 3-Oxopalmitoyl-CoA. (S)-3-Hydroxyhexadecanoyl-CoA + NAD+ <=> 3-Oxopalmitoyl-CoA + NADH + H+ (R04737, EC 1.1.1.35). Catalysed by 3-hydroxyacyl-CoA dehydrogenase / enoyl-CoA hydratase / 3-hydroxybutyryl-CoA epimerase: ABRZ00_05555; 3-hydroxyacyl-CoA dehydrogenase: ABRZ00_05955.
Step 4: 3-Oxopalmitoyl-CoA <=> Tetradecanoyl-CoA + Acetyl-CoA. Tetradecanoyl-CoA + Acetyl-CoA <=> CoA + 3-Oxopalmitoyl-CoA (R03991, EC 2.3.1.16). Catalysed by acetyl-CoA acyltransferase: ABRZ00_05190, ABRZ00_05960.
Step 5: Tetradecanoyl-CoA => trans-Tetradec-2-enoyl-CoA. Tetradecanoyl-CoA + FAD <=> trans-Tetradec-2-enoyl-CoA + FADH2 (R03990, EC 1.3.99.-). Catalysed by acyl-CoA dehydrogenase: ABRZ00_05565.
Step 6: trans-Tetradec-2-enoyl-CoA <=> (S)-3-Hydroxytetradecanoyl-CoA. (S)-3-Hydroxytetradecanoyl-CoA <=> trans-Tetradec-2-enoyl-CoA + H2O (R04740, EC 4.2.1.17). Catalysed by enoyl-CoA hydratase: ABRZ00_06890; 3-hydroxyacyl-CoA dehydrogenase / enoyl-CoA hydratase / 3-hydroxybutyryl-CoA epimerase: ABRZ00_05555.
Step 7: (S)-3-Hydroxytetradecanoyl-CoA <=> 3-Oxotetradecanoyl-CoA. (S)-3-Hydroxytetradecanoyl-CoA + NAD+ <=> 3-Oxotetradecanoyl-CoA + NADH (R04739, EC 1.1.1.35). Catalysed by 3-hydroxyacyl-CoA dehydrogenase / enoyl-CoA hydratase / 3-hydroxybutyryl-CoA epimerase: ABRZ00_05555; 3-hydroxyacyl-CoA dehydrogenase: ABRZ00_05955.
Step 8: 3-Oxotetradecanoyl-CoA <=> Lauroyl-CoA + Acetyl-CoA. Lauroyl-CoA + Acetyl-CoA <=> CoA + 3-Oxotetradecanoyl-CoA (R03858, EC 2.3.1.16). Catalysed by acetyl-CoA acyltransferase: ABRZ00_05190, ABRZ00_05960.
Step 9: Lauroyl-CoA => 2-trans-Dodecenoyl-CoA. Lauroyl-CoA + FAD <=> 2-trans-Dodecenoyl-CoA + FADH2 (R03857, EC 1.3.99.-). Catalysed by acyl-CoA dehydrogenase: ABRZ00_05565.
Step 10: 2-trans-Dodecenoyl-CoA <=> (S)-3-Hydroxydodecanoyl-CoA. (S)-3-Hydroxydodecanoyl-CoA <=> 2-trans-Dodecenoyl-CoA + H2O (R04170, EC 4.2.1.17). Catalysed by enoyl-CoA hydratase: ABRZ00_06890; 3-hydroxyacyl-CoA dehydrogenase / enoyl-CoA hydratase / 3-hydroxybutyryl-CoA epimerase: ABRZ00_05555.
Step 11: (S)-3-Hydroxydodecanoyl-CoA <=> 3-Oxododecanoyl-CoA. (S)-3-Hydroxydodecanoyl-CoA + NAD+ <=> 3-Oxododecanoyl-CoA + NADH + H+ (R04741, EC 1.1.1.35). Catalysed by 3-hydroxyacyl-CoA dehydrogenase / enoyl-CoA hydratase / 3-hydroxybutyryl-CoA epimerase: ABRZ00_05555; 3-hydroxyacyl-CoA dehydrogenase: ABRZ00_05955.
Step 12: 3-Oxododecanoyl-CoA <=> Decanoyl-CoA + Acetyl-CoA. Decanoyl-CoA + Acetyl-CoA <=> CoA + 3-Oxododecanoyl-CoA (R04742, EC 2.3.1.16). Catalysed by acetyl-CoA acyltransferase: ABRZ00_05190, ABRZ00_05960.
Step 13: Decanoyl-CoA => trans-Dec-2-enoyl-CoA. Decanoyl-CoA + FAD <=> trans-Dec-2-enoyl-CoA + FADH2 (R04754, EC 1.3.99.-). Catalysed by acyl-CoA dehydrogenase: ABRZ00_05565.
Step 14: trans-Dec-2-enoyl-CoA <=> (S)-Hydroxydecanoyl-CoA. (S)-Hydroxydecanoyl-CoA <=> trans-Dec-2-enoyl-CoA + H2O (R04744, EC 4.2.1.17). Catalysed by enoyl-CoA hydratase: ABRZ00_06890; 3-hydroxyacyl-CoA dehydrogenase / enoyl-CoA hydratase / 3-hydroxybutyryl-CoA epimerase: ABRZ00_05555.
Step 15: (S)-Hydroxydecanoyl-CoA <=> 3-Oxodecanoyl-CoA. (S)-Hydroxydecanoyl-CoA + NAD+ <=> 3-Oxodecanoyl-CoA + NADH + H+ (R04743, EC 1.1.1.35). Catalysed by 3-hydroxyacyl-CoA dehydrogenase: ABRZ00_05955.
Step 16: 3-Oxodecanoyl-CoA <=> Octanoyl-CoA + Acetyl-CoA. Octanoyl-CoA + Acetyl-CoA <=> CoA + 3-Oxodecanoyl-CoA (R03778, EC 2.3.1.16). Catalysed by acetyl-CoA acyltransferase: ABRZ00_05190, ABRZ00_05960.
Step 17: Octanoyl-CoA => trans-Oct-2-enoyl-CoA. Octanoyl-CoA + FAD <=> trans-Oct-2-enoyl-CoA + FADH2 (R03777, EC 1.3.99.-). Catalysed by acyl-CoA dehydrogenase: ABRZ00_05565.
Step 18: trans-Oct-2-enoyl-CoA <=> (S)-3-Hydroxyoctanoyl-CoA. (S)-3-Hydroxyoctanoyl-CoA <=> trans-Oct-2-enoyl-CoA + H2O (R04746, EC 4.2.1.17). Catalysed by enoyl-CoA hydratase: ABRZ00_06890; 3-hydroxyacyl-CoA dehydrogenase / enoyl-CoA hydratase / 3-hydroxybutyryl-CoA epimerase: ABRZ00_05555.
Step 19: (S)-3-Hydroxyoctanoyl-CoA <=> 3-Oxooctanoyl-CoA. (S)-3-Hydroxyoctanoyl-CoA + NAD+ <=> 3-Oxooctanoyl-CoA + NADH + H+ (R04745, EC 1.1.1.35). Catalysed by 3-hydroxyacyl-CoA dehydrogenase / enoyl-CoA hydratase / 3-hydroxybutyryl-CoA epimerase: ABRZ00_05555; 3-hydroxyacyl-CoA dehydrogenase: ABRZ00_05955.
Step 20: 3-Oxooctanoyl-CoA <=> Hexanoyl-CoA + Acetyl-CoA. Hexanoyl-CoA + Acetyl-CoA <=> CoA + 3-Oxooctanoyl-CoA (R04747, EC 2.3.1.16). Catalysed by acetyl-CoA acyltransferase: ABRZ00_05190, ABRZ00_05960.
Step 21: Hexanoyl-CoA => trans-Hex-2-enoyl-CoA. Hexanoyl-CoA + FAD <=> trans-Hex-2-enoyl-CoA + FADH2 (R04751, EC 1.3.99.-). Catalysed by acyl-CoA dehydrogenase: ABRZ00_05565.
Step 22: trans-Hex-2-enoyl-CoA <=> (S)-Hydroxyhexanoyl-CoA. (S)-Hydroxyhexanoyl-CoA <=> trans-Hex-2-enoyl-CoA + H2O (R04749, EC 4.2.1.17). Catalysed by enoyl-CoA hydratase: ABRZ00_06890; 3-hydroxyacyl-CoA dehydrogenase / enoyl-CoA hydratase / 3-hydroxybutyryl-CoA epimerase: ABRZ00_05555.
Step 23: (S)-Hydroxyhexanoyl-CoA <=> 3-Oxohexanoyl-CoA. (S)-Hydroxyhexanoyl-CoA + NAD+ <=> 3-Oxohexanoyl-CoA + NADH + H+ (R04748, EC 1.1.1.35). Catalysed by 3-hydroxyacyl-CoA dehydrogenase / enoyl-CoA hydratase / 3-hydroxybutyryl-CoA epimerase: ABRZ00_05555; 3-hydroxyacyl-CoA dehydrogenase: ABRZ00_05955.
Step 24: 3-Oxohexanoyl-CoA <=> Butanoyl-CoA + Acetyl-CoA. Acetyl-CoA + Butanoyl-CoA <=> CoA + 3-Oxohexanoyl-CoA (R01177, EC 2.3.1.16, 2.3.1.9). Catalysed by acetyl-CoA C-acetyltransferase: ABRZ00_04845, ABRZ00_05560, ABRZ00_13375; acetyl-CoA acyltransferase: ABRZ00_05190, ABRZ00_05960.
Step 25: Butanoyl-CoA => Crotonoyl-CoA. Butanoyl-CoA + FAD <=> FADH2 + Crotonoyl-CoA (R01175, EC 1.3.99.-). Catalysed by acyl-CoA dehydrogenase: ABRZ00_05565.
Step 26: Crotonoyl-CoA <=> (S)-3-Hydroxybutanoyl-CoA. (S)-3-Hydroxybutanoyl-CoA <=> Crotonoyl-CoA + H2O (R03026, EC 4.2.1.17). Catalysed by enoyl-CoA hydratase: ABRZ00_06890; 3-hydroxyacyl-CoA dehydrogenase / enoyl-CoA hydratase / 3-hydroxybutyryl-CoA epimerase: ABRZ00_05555.
Step 27: (S)-3-Hydroxybutanoyl-CoA <=> Acetoacetyl-CoA. (S)-3-Hydroxybutanoyl-CoA + NAD+ <=> Acetoacetyl-CoA + NADH + H+ (R01975, EC 1.1.1.35). Catalysed by 3-hydroxyacyl-CoA dehydrogenase / enoyl-CoA hydratase / 3-hydroxybutyryl-CoA epimerase: ABRZ00_05555; 3-hydroxyacyl-CoA dehydrogenase: ABRZ00_05955.
Step 28: Acetoacetyl-CoA <=> Acetyl-CoA. 2 Acetyl-CoA <=> CoA + Acetoacetyl-CoA (R00238, EC 2.3.1.16, 2.3.1.9). Catalysed by acetyl-CoA C-acetyltransferase: ABRZ00_04845, ABRZ00_05560, ABRZ00_13375; acetyl-CoA acyltransferase: ABRZ00_05190, ABRZ00_05960.

Further reactions:
  Hexadecanoic acid <=> Palmitoyl-CoA. ATP + Hexadecanoic acid + CoA <=> AMP + Palmitoyl-CoA + Diphosphate (R01280, EC 6.2.1.3). Catalysed by long-chain-fatty-acid---CoA ligase: ABRZ00_03790, ABRZ00_05175, ABRZ00_05535.
  (S)-3-Hydroxybutanoyl-CoA <=> (R)-3-Hydroxybutanoyl-CoA (R03276, EC 5.1.2.3). Catalysed by 3-hydroxyacyl-CoA dehydrogenase / enoyl-CoA hydratase / 3-hydroxybutyryl-CoA epimerase: ABRZ00_05555.
  Glutaryl-CoA => Crotonoyl-CoA. Glutaryl-CoA + FAD <=> FADH2 + Crotonoyl-CoA + CO2 (R02487, EC 1.3.8.6). Catalysed by glutaryl-CoA dehydrogenase: ABRZ00_09785.
  Primary alcohol <=> Aldehyde. Primary alcohol + NAD+ <=> Aldehyde + NADH + H+ (R00623, EC 1.1.1.1). Catalysed by S-(hydroxymethyl)glutathione dehydrogenase / alcohol dehydrogenase: ABRZ00_08040.
  Aldehyde <=> Fatty acid. Aldehyde + NAD+ + H2O <=> Fatty acid + NADH + H+ (R00631, EC 1.2.1.3). Catalysed by aldehyde dehydrogenase (NAD+): ABRZ00_04975.

Modules complete in this genome:
  beta-Oxidation, acyl-CoA synthesis (M00086)
  beta-Oxidation (M00087)
